# Protein processing in endoplasmic reticulum - Elizabethkingia ursingii
KEGG pathway ego04141
Organism: Elizabethkingia ursingii (Prokaryotes > Bacteria > Bacteroidota > Elizabethkingia)
The steps and any description are KEGG's general ones. This genome's genes are matched to them by orthology.
Class: Genetic Information Processing > Folding, sorting and degradation

The endoplasmic reticulum (ER) is a subcellular organelle where proteins are folded with the help of lumenal chaperones. Newly synthesized peptides enter the ER via the sec61 pore and are glycosylated. Correctly folded proteins are packaged into transport vesicles that shuttle them to the Golgi complex. Misfolded proteins are retained within the ER lumen in complex with molecular chaperones. Proteins that are terminally misfolded bind to BiP and are directed toward degradation through the proteasome in a process called ER-associated degradation (ERAD). Accumulation of misfolded proteins in the ER causes ER stress and activates a signaling pathway called the unfolded protein response (UPR). In certain severe situations, however, the protective mechanisms activated by the UPR are not sufficient to restore normal ER function and cells die by apoptosis.

[Genes]
* BBD34_12090: molecular chaperone HtpG [K04079]
* BBD34_08295: heat-shock protein Hsp20 [K13993]
